# Oxidative phosphorylation - Terrisporobacter hibernicus
KEGG pathway tem00190
Organism: Terrisporobacter hibernicus (Prokaryotes > Bacteria > Clostridia > Terrisporobacter)
Projected from a reference pathway through KEGG orthologs, so not all of it need apply to this organism.
Only part of this genome's gene assignments is listed here.
Class: Metabolism > Energy metabolism

[Reactions]
Ubiquinone + NADH + H+ => Ubiquinol + NAD+. Ubiquinone + NADH + H+ + 4 H+ <=> Ubiquinol + NAD+ + 4 H+ (R11945, EC 7.1.1.2). Catalysed by NADH-quinone oxidoreductase subunit E: JW646_06395, JW646_10580, nuoE (JW646_18205); NADH-quinone oxidoreductase subunit F: JW646_10575; NADH-quinone oxidoreductase subunit G: JW646_10570.

[Other genes on the map]
atpB (JW646_08140): F-type H+-transporting ATPase subunit a [K02108]
atpF (JW646_08130): F-type H+-transporting ATPase subunit b [K02109]
atpE (JW646_08135): F-type H+-transporting ATPase subunit c [K02110]
atpA (JW646_08120): F0F1 ATP synthase subunit alpha [K02111; EC 7.1.2.2, 7.2.2.1]
atpD (JW646_08110): F0F1 ATP synthase subunit beta [K02112; EC 7.1.2.2, 7.2.2.1]
JW646_08105: F0F1 ATP synthase subunit epsilon [K02114]
atpG (JW646_08115): F-type H+-transporting ATPase subunit gamma [K02115]
JW646_08000: manganese-dependent inorganic pyrophosphatase [K15986; EC 3.6.1.1]

[Modules complete in this genome]
F-type ATPase, prokaryotes and chloroplasts (M00157)
